A KEGG organism pathway
Organism: Halorientalis pallida MBLA0170
Derived from the reference map by orthology, which does not show that the pathway is active here.
Only part of this genome's gene assignments is listed here.

Reactions:
* Enzyme N6-(dihydrolipoyl)lysine => Enzyme N6-(lipoyl)lysine. Enzyme N6-(dihydrolipoyl)lysine + NAD+ <=> Enzyme N6-(lipoyl)lysine + NADH + H+ (R07618, EC 1.8.1.4). Catalysed by dihydrolipoyl dehydrogenase: lpdA (ACOZ4N_16265).

Name of this pathway: Lysine degradation - Halorientalis pallida MBLA0170
KEGG pathway hpal00310
Class: Metabolism > Amino acid metabolism
